Glycogen biosynthesis in Methylovulum psychrotolerans

Class: Glycan biosynthesis. Proteins placed by automatic annotation (unreviewed entries).

Member: glucose-1-phosphate adenylyltransferase (EC 2.7.7.27). Genes: glgC_2 (AADEFJLK_03763, A0A1Z4BV44), glgC_1 (AADEFJLK_03320, A0A2S5CJ59)
  alpha-D-glucose 1-phosphate + ATP + H(+) = ADP-alpha-D-glucose + diphosphate [RHEA:12120]
Member: starch synthase (EC 2.4.1.21). Genes: glgA (AADEFJLK_03765, A0A2S5CIE9)
  [(1->4)-alpha-D-glucosyl](n) + ADP-alpha-D-glucose = [(1->4)-alpha-D-glucosyl](n+1) + ADP + H(+) [RHEA:18189]
Other members. Genes: glgB (AADEFJLK_03764, A0A1Z4BUY2)
